Organism: Brassica napus
Source: MapMan bin assignment (PLAZA 5.0)

Genes assigned to this bin (14):
C01p50730, C05p53930, C07p27940, A07p30030, A03p38510, A03p38470, C06p34450, C06p47220, A06p46740, C06p47230, A05p35540, A07p39020, A07p39010, C03p46640

MapMan bin: Cell cycle organisation > cytokinesis > endoplasmic reticulum (ER) reorganisation > ER tubulae formation factor (RHD3/RL)
Identifier: 13.4.5.2
Parent bin: Cell cycle organisation > cytokinesis > endoplasmic reticulum (ER) reorganisation
